A KEGG organism pathway
Organism: Mycolicibacterium vanbaalenii (Prokaryotes > Bacteria > Actinomycetota > Mycolicibacterium)
Projected from a reference pathway through KEGG orthologs, so not all of it need apply to this organism.

[Reactions]
* L-Methionine => S-Adenosyl-L-methionine. Orthophosphate + Diphosphate + S-Adenosyl-L-methionine <=> ATP + L-Methionine + H2O (R00177, EC 2.5.1.6). Catalysed by S-adenosylmethionine synthetase: Mvan_2670.
* 3-Dehydroshikimate => 3,5-Dehydroshikimate. 3-Dehydroshikimate + NADP+ <=> 3,5-Dehydroshikimate + NADPH + H+ (R12885, EC 1.1.1.25). Catalysed by shikimate dehydrogenase: Mvan_4817.

Name of this pathway: Biosynthesis of various plant secondary metabolites - Mycolicibacterium vanbaalenii
KEGG pathway mva00999
Class: Metabolism > Biosynthesis of other secondary metabolites
